TCA cycle in Lichenicola cladoniae PAMC 26569

Genome GCF_013201075.1 (Alphaproteobacteria); 14 of 16 orthologous groups present.

- GltA, Citrate synthase (COG0372; EC 2.3.3.16): HN018_RS00010 (WP_171834252.1, 386 aa), HN018_RS12905 (WP_171836300.1, 433 aa)
  oxaloacetate + acetyl-CoA + H2O = citrate + CoA + H(+)
- AcnA, Aconitase A (COG1048; EC 4.2.1.3): HN018_RS02305 (WP_171836764.1, 897 aa)
  citrate = D-threo-isocitrate
- Icd, Isocitrate dehydrogenase (COG0538; EC 1.1.1.42): HN018_RS16860 (WP_171832988.1, 404 aa)
  D-threo-isocitrate + NADP(+) = 2-oxoglutarate + CO2 + NADPH
- LeuB, Isocitrate dehydrogenase (COG0473; EC 1.1.1.42): HN018_RS07065 (WP_171834823.1, 339 aa), HN018_RS11485 (WP_171835521.1, 371 aa), HN018_RS22945 (WP_171836233.1, 381 aa), HN018_RS23195 (WP_171836058.1, 351 aa)
  D-threo-isocitrate + NADP(+) = 2-oxoglutarate + CO2 + NADPH
- SucA, 2-oxoglutarate dehydrogenase complex, dehydrogenase (E1) component (COG0567; EC 1.2.4.2): HN018_RS02660 (WP_171836824.1, 985 aa)
  N(6)-[(R)-lipoyl]-L-lysyl-[protein] + 2-oxoglutarate + H(+) = N(6)-[(R)-S(8)-succinyldihydrolipoyl]-L-lysyl-[protein] + CO2
- SucD, Succinyl-CoA synthetase, alpha subunit (COG0074; EC 6.2.1.5): HN018_RS16450 (WP_171833057.1, 291 aa)
  succinate + ATP + CoA = succinyl-CoA + ADP + phosphate
- SucC, Succinyl-CoA synthetase, beta subunit (COG0045; EC 6.2.1.5): HN018_RS16445 (WP_171833058.1, 399 aa)
  succinate + ATP + CoA = succinyl-CoA + ADP + phosphate
- SdhA, Succinate dehydrogenase, flavoprotein subunit (COG1053; EC 1.3.5.1): HN018_RS02600 (WP_171836813.1, 603 aa), HN018_RS25315 (WP_171834367.1, 495 aa)
  a quinone + succinate = fumarate + a quinol
- SdhB/FrdB, Succinate dehydrogenase, Fe-S protein subunit (COG0479; EC 1.3.5.1): HN018_RS02595 (WP_171836812.1, 260 aa)
  a quinone + succinate = fumarate + a quinol
- TtdA, Fumarate hydratase class I, N-terminal domain (COG1951; EC 4.2.1.2): HN018_RS15965 (WP_171833529.1, 554 aa)
  (S)-malate = fumarate + H2O
- FumA, Fumarate hydratase class I, C-terminal domain (COG1838; EC 4.2.1.2): HN018_RS15965 (WP_171833529.1, 554 aa)
  (S)-malate = fumarate + H2O
- FumC, Fumarase hydratase, class II (COG0114; EC 4.2.1.2): HN018_RS16935 (WP_171832974.1, 480 aa), HN018_RS17430 (WP_171832893.1, 89 aa)
  (S)-malate = fumarate + H2O
- Mdh, Malate dehydrogenase (COG0039; EC 1.1.1.37): HN018_RS02655 (WP_171836823.1, 317 aa)
  (S)-malate + NAD(+) = oxaloacetate + NADH + H(+)
- AllD, Malate dehydrogenase (COG2055; EC 1.1.1.37): HN018_RS23045 (WP_171836250.1, 364 aa)
  (S)-malate + NAD(+) = oxaloacetate + NADH + H(+)
Not found in this genome: AcnB (COG1049), IcdM (COG2838)
